Molybdopterin biosynthesis in Streptosporangium subroseum

Class: Cofactor biosynthesis. Proteins placed by automatic annotation (unreviewed entries).

Member: molybdopterin molybdotransferase (EC 2.10.1.1). Genes: SAMN05216276_102312 (A0A239JJE6), SAMN05216276_108412 (A0A239P300)
  adenylyl-molybdopterin + molybdate = Mo-molybdopterin + AMP + H(+) [RHEA:35047]
Member: GTP 3',8-cyclase (EC 4.1.99.22). Genes: moaA (SAMN05216276_100269, A0A239AQZ0)
  GTP + AH2 + S-adenosyl-L-methionine = (8S)-3',8-cyclo-7,8-dihydroguanosine 5'-triphosphate + 5'-deoxyadenosine + L-methionine + A + H(+) [RHEA:49576]
Member: cyclic pyranopterin monophosphate synthase (EC 4.6.1.17). Genes: moaC (SAMN05216276_108411, A0A239P2Z7)
  (8S)-3',8-cyclo-7,8-dihydroguanosine 5'-triphosphate = cyclic pyranopterin phosphate + diphosphate [RHEA:49580]
Other members. Genes: SAMN05216276_108410 (A0A239P439)
